Urea degradation in Streptomyces malaysiensis

Class: Nitrogen metabolism. Proteins placed by automatic annotation (unreviewed entries).

Sub-pathway: CO(2) and NH(3) from urea (urease route)
Step 1 of 1: urease (EC 3.5.1.5). Genes: ureC (SMF913_26811, A0A2J7YTI2), ureB (SMF913_26812, A0A2J7YTJ3)
  urea + 2 H2O + H(+) = hydrogencarbonate + 2 NH4(+) [RHEA:20557]
